Methylglyoxal degradation in Struthio camelus australis

Class: Secondary metabolite metabolism. Proteins placed by automatic annotation (unreviewed entries).

Sub-pathway: (R)-lactate from methylglyoxal
Step 1 of 2: lactoylglutathione lyase (EC 4.4.1.5). Genes: N308_06174 (A0A093I6E0)
  (R)-S-lactoylglutathione = methylglyoxal + glutathione [RHEA:19069]
